# Nicotinate and nicotinamide metabolism - Nautilia profundicola
KEGG pathway nam00760
Organism: Nautilia profundicola (Prokaryotes > Bacteria > Campylobacterota > Nautilia)
Genes are placed on KEGG's reference pathway by orthology. The organism may not use every step.
Class: Metabolism > Metabolism of cofactors and vitamins

[NAD biosynthesis, aspartate => quinolinate => NAD (module M00115, complete in this genome)]
1. L-Aspartate => Iminoaspartate. L-Aspartate + Oxygen <=> Iminoaspartate + Hydrogen peroxide (R00481, EC 1.4.3.16). Catalysed by L-aspartate oxidase: NAMH_0985.
2. Iminoaspartate => Quinolinate. Quinolinate + 2 H2O + Orthophosphate <=> Iminoaspartate + Glycerone phosphate (R04292, EC 2.5.1.72). Catalysed by quinolinate synthase: nadA (NAMH_0201).
3. Quinolinate => Nicotinate D-ribonucleotide. Nicotinate D-ribonucleotide + Diphosphate + CO2 <=> Quinolinate + 5-Phospho-alpha-D-ribose 1-diphosphate (R03348, EC 2.4.2.19). Catalysed by nicotinate-nucleotide pyrophosphorylase (carboxylating): nadC (NAMH_0200).
4. Nicotinate D-ribonucleotide <=> Deamino-NAD+. ATP + Nicotinate D-ribonucleotide <=> Diphosphate + Deamino-NAD+ (R03005, EC 2.7.7.18). Catalysed by nicotinate-nucleotide adenylyltransferase: nadD (NAMH_0461).
5. Deamino-NAD+ => NAD+. ATP + Deamino-NAD+ + Ammonia <=> AMP + Diphosphate + NAD+ (R00189, EC 6.3.1.5). Catalysed by NAD+ synthase: nadE (NAMH_0616).

[Further reactions]
- Nicotinate D-ribonucleotide => Nicotinate D-ribonucleoside. Nicotinate D-ribonucleotide + H2O <=> Nicotinate D-ribonucleoside + Orthophosphate (R03346, EC 3.1.3.5). Catalysed by 5'/3'-nucleotidase: surE (NAMH_0878).
- Nicotinamide D-ribonucleotide <=> NAD+. ATP + Nicotinamide D-ribonucleotide <=> Diphosphate + NAD+ (R00137, EC 2.7.7.18). Catalysed by nicotinate-nucleotide adenylyltransferase: nadD.
- NAD+ => NADP+. ATP + NAD+ <=> ADP + NADP+ (R00104, EC 2.7.1.23). Catalysed by NAD+ kinase: NAMH_1041.
- NAD+ => Nicotinamide. NAD+ + Histone N6-acetyl-L-lysine + H2O <=> Nicotinamide + Histone-L-lysine + O-Acetyl-ADP-ribose + H+ (R10633, EC 2.3.1.286). Catalysed by NAD-dependent protein deacetylase/lipoamidase: NAMH_0804.
- NAD+ => Nicotinamide. NAD+ + Protein N6-acetyl-L-lysine + H2O <=> Nicotinamide + Protein lysine + O-Acetyl-ADP-ribose + H+ (R10634, EC 2.3.1.286). Catalysed by NAD-dependent protein deacetylase/lipoamidase: NAMH_0804.
- Nicotinamide D-ribonucleotide => Nicotinate D-ribonucleotide. Nicotinamide D-ribonucleotide + H2O <=> Nicotinate D-ribonucleotide + Ammonia (R02322, EC 3.5.1.42). Catalysed by nicotinamide-nucleotide amidase: NAMH_0694.
- Nicotinamide D-ribonucleotide => Nicotinamide-beta-riboside. Nicotinamide D-ribonucleotide + H2O <=> Nicotinamide-beta-riboside + Orthophosphate (R02323, EC 3.1.3.5). Catalysed by 5'/3'-nucleotidase: surE.

[Modules complete in this genome]
- NAD biosynthesis, aspartate => quinolinate => NAD (M00115)
